Organism: Ricinus communis
Source: PlantRegMap (part 1 of 4)
Method: promoter scan with the factor's binding motif, no further support

Genes with the motif in their promoter (6871):
29461.t000003, 30174.t000124, 29636.t000007, 30170.t000411, 29994.t000007, 30190.t000470, 29908.t000041, 30147.t000572, 30078.t000101, 27996.t000006, 29625.t000033, 30169.t000140, 30170.t000712, 29912.t000060, 30170.t000106, 29929.t000182, 29844.t000182, 29900.t000010, 29589.t000018, 29852.t000051, 29950.t000028, 30204.t000038, 29842.t000135, 29814.t000018, 28966.t000022,
29780.t000065, 30010.t000010, 29986.t000073, 28962.t000026, 30076.t000066, 27810.t000012, 27961.t000002, 30129.t000025, 29813.t000083, 28543.t000009, 29629.t000028, 30190.t000324, 30190.t000254, 30174.t000013, 29631.t000063, 29822.t000107, 29636.t000034, 30055.t000070, 30169.t000097, 28124.t000017, 30147.t000095, 27660.t000005, 30098.t000033, 29742.t000032, 29935.t000001,
29827.t000054, 29842.t000016, 29681.t000020, 27810.t000022, 29676.t000039, 29812.t000002, 29188.t000001, 29646.t000068, 29801.t000108, 30128.t000312, 28838.t000004, 27471.t000016, 29818.t000004, 52317.t000001, 30170.t000767, 29929.t000046, 30143.t000027, 29776.t000003, 29727.t000010, 29883.t000051, 29838.t000007, 29903.t000002, 28179.t000015, 29676.t000008, 29908.t000305,
30174.t000369, 29848.t000070, 29908.t000049, 29629.t000053, 29686.t000020, 27538.t000002, 29736.t000015, 30190.t000579, 29200.t000007, 29917.t000089, 29929.t000114, 30169.t000051, 30115.t000070, 30190.t000002, 30154.t000035, 29743.t000001, 30170.t000265, 30122.t000001, 29759.t000001, 29842.t000041, 30131.t000257, 48177.t000001, 29646.t000041, 29805.t000082, 29595.t000007,
30146.t000091, 29717.t000007, 30020.t000004, 29930.t000001, 29666.t000067, 30190.t000313, 27496.t000001, 30174.t000140, 30143.t000022, 28324.t000012, 30180.t000050, 30169.t000254, 29726.t000073, 28470.t000003, 30131.t000025, 29929.t000014, 28161.t000014, 27914.t000004, 29908.t000002, 28256.t000011, 29991.t000034, 29804.t000033, 30190.t000371, 29908.t000160, 30068.t000063,
30076.t000253, 30068.t000141, 29841.t000089, 30147.t000325, 29647.t000038, 28966.t000001, 29887.t000005, 27916.t000001, 29883.t000088, 29620.t000021, 29648.t000097, 30143.t000011, 29806.t000051, 29841.t000152, 29788.t000012, 29725.t000004, 30205.t000017, 44527.t000001, 30060.t000004, 29676.t000025, 28833.t000007, 28092.t000004, 30170.t000403, 29862.t000009, 29726.t000154,
30076.t000037, 30174.t000301, 30147.t000380, 29889.t000162, 30138.t000004, 29844.t000207, 29912.t000050, 30128.t000299, 29168.t000020, 30143.t000016, 30174.t000308, 28830.t000011, 30169.t000272, 30152.t000020, 30147.t000735, 29739.t000194, 30156.t000001, 30114.t000020, 29647.t000018, 30169.t000123, 30170.t000761, 28653.t000004, 29799.t000028, 29044.t000006, 29576.t000001,
28606.t000002, 28192.t000006, 29625.t000026, 29990.t000002, 29908.t000226, 29726.t000219, 30147.t000355, 30147.t000781, 29673.t000005, 29806.t000046, 28359.t000007, 29799.t000001, 30115.t000012, 30094.t000001, 29804.t000038, 30128.t000417, 29813.t000093, 30170.t000209, 28166.t000051, 29660.t000013, 29732.t000003, 29841.t000019, 29736.t000048, 30174.t000508, 29692.t000001,
28806.t000001, 29850.t000004, 30174.t000398, 30170.t000346, 29428.t000007, 29597.t000014, 30190.t000488, 29908.t000132, 29851.t000073, 30078.t000010, 29827.t000090, 30147.t000630, 29908.t000268, 29654.t000012, 30076.t000026, 29680.t000060, 30190.t000227, 30170.t000447, 30128.t000066, 29729.t000092, 29693.t000061, 29662.t000007, 30190.t000397, 29838.t000062, 30146.t000106,
29930.t000010, 29848.t000088, 29678.t000014, 29813.t000072, 30204.t000007, 30147.t000352, 29624.t000007, 29844.t000153, 29950.t000010, 28281.t000011, 28842.t000049, 29869.t000005, 29900.t000014, 29848.t000252, 29869.t000051, 30008.t000030, 30128.t000421, 28872.t000008, 30147.t000556, 29973.t000006, 29908.t000024, 30072.t000015, 30076.t000112, 30170.t000094, 29900.t000070,
30073.t000067, 30170.t000594, 29851.t000142, 29732.t000012, 30131.t000435, 29847.t000002, 27715.t000003, 30099.t000036, 28883.t000008, 29764.t000016, 30147.t000100, 30169.t000129, 30131.t000220, 29751.t000072, 30068.t000033, 29883.t000093, 29693.t000059, 29801.t000147, 29844.t000210, 28838.t000012, 28644.t000006, 29900.t000062, 30147.t000432, 29703.t000071, 29703.t000068,
30131.t000325, 30147.t000130, 29801.t000166, 30169.t000388, 30055.t000056, 30073.t000051, 29727.t000012, 30063.t000031, 30174.t000292, 30128.t000140, 29904.t000001, 29626.t000002, 29938.t000024, 29681.t000041, 29908.t000301, 29883.t000083, 30147.t000653, 30078.t000041, 29981.t000010, 29409.t000003, 30084.t000011, 29848.t000003, 30190.t000480, 29629.t000069, 29729.t000094,
29092.t000024, 29736.t000092, 30174.t000324, 29950.t000050, 27811.t000003, 29844.t000024, 30074.t000088, 27798.t000019, 30064.t000014, 29737.t000038, 28644.t000049, 30128.t000234, 29846.t000008, 29992.t000006, 29907.t000024, 30189.t000026, 29912.t000102, 29904.t000012, 30059.t000004, 29917.t000072, 30190.t000043, 29983.t000116, 30076.t000126, 29666.t000025, 30138.t000104,
30169.t000283, 30170.t000417, 29601.t000023, 29613.t000011, 29794.t000057, 29986.t000007, 28623.t000005, 30111.t000021, 29719.t000005, 50681.t000001, 30601.t000001, 29693.t000066, 29647.t000109, 29737.t000015, 30190.t000149, 27828.t000007, 29726.t000162, 27843.t000002, 27519.t000006, 29908.t000283, 29869.t000023, 29966.t000007, 29736.t000029, 28455.t000007, 29840.t000012,
30221.t000047, 29620.t000028, 27613.t000026, 30190.t000256, 30174.t000007, 29044.t000004, 28525.t000007, 28193.t000002, 30170.t000005, 29757.t000001, 29883.t000081, 29647.t000077, 29661.t000012, 29633.t000045, 29269.t000015, 27866.t000015, 30128.t000514, 29615.t000005, 29842.t000212, 29693.t000115, 29737.t000037, 29222.t000007, 29816.t000027, 29815.t000015, 28731.t000001,
27471.t000012, 29848.t000234, 30028.t000011, 30128.t000202, 28859.t000002, 29927.t000001, 30073.t000103, 29912.t000305, 30075.t000040, 29740.t000018, 29908.t000228, 29703.t000060, 29724.t000033, 29929.t000121, 28725.t000012, 30025.t000028, 29848.t000170, 30174.t000469, 30131.t000277, 30115.t000008, 55544.t000001, 29792.t000033, 27985.t000032, 30174.t000195, 30147.t000565,
28349.t000001, 30162.t000012, 29872.t000020, 27903.t000001, 29756.t000023, 28152.t000029, 29747.t000025, 29588.t000007, 30170.t000735, 29624.t000006, 30204.t000079, 30138.t000122, 28833.t000009, 30147.t000363, 30190.t000034, 30078.t000127, 29848.t000049, 29830.t000014, 29279.t000002, 30190.t000073, 29726.t000017, 29852.t000038, 28597.t000009, 30115.t000071, 29813.t000096,
56151.t000001, 29696.t000005, 29705.t000006, 29841.t000005, 29851.t000147, 30147.t000431, 30076.t000193, 28694.t000012, 29673.t000041, 29670.t000007, 30169.t000198, 29703.t000029, 28883.t000035, 29956.t000001, 30169.t000148, 30147.t000283, 29953.t000015, 29842.t000213, 30131.t000082, 29973.t000009, 30158.t000008, 30078.t000034, 29636.t000033, 29656.t000001, 30078.t000114,
27810.t000015, 28883.t000022, 29633.t000009, 30073.t000058, 30078.t000094, 30170.t000580, 29745.t000014, 30190.t000026, 29709.t000006, 29653.t000008, 29827.t000028, 29647.t000112, 29816.t000029, 27811.t000004, 29844.t000028, 30010.t000009, 29269.t000009, 29983.t000178, 30190.t000255, 29929.t000145, 29687.t000001, 29599.t000005, 29726.t000207, 30178.t000040, 29703.t000028,
29851.t000025, 29912.t000032, 27383.t000004, 30114.t000031, 29848.t000187, 29848.t000168, 29844.t000190, 29747.t000053, 28610.t000005, 28802.t000005, 29676.t000082, 29830.t000050, 29660.t000005, 28281.t000009, 29929.t000236, 29738.t000044, 29684.t000019, 29851.t000042, 30099.t000076, 29747.t000017, 30169.t000370, 30147.t000467, 29586.t000010, 30006.t000002, 29968.t000019,
30213.t000018, 30170.t000498, 29848.t000150, 29889.t000011, 29742.t000083, 30138.t000227, 30178.t000009, 29728.t000052, 29660.t000032, 29618.t000004, 29661.t000004, 30068.t000041, 29991.t000011, 29801.t000103, 29269.t000014, 29736.t000096, 29693.t000036, 27955.t000002, 29850.t000008, 29854.t000043, 30147.t000278, 30170.t000037, 27516.t000002, 29813.t000075, 29869.t000018,
28094.t000007, 29801.t000116, 27561.t000009, 29813.t000100, 28806.t000003, 29661.t000020, 30128.t000004, 30128.t000371, 30170.t000182, 30078.t000078, 29657.t000008, 30147.t000655, 29633.t000044, 28883.t000040, 28124.t000006, 27524.t000016, 30174.t000443, 28345.t000007, 29743.t000004, 30128.t000498, 28694.t000032, 30169.t000124, 30138.t000223, 30130.t000012, 29756.t000019,
29864.t000035, 30174.t000495, 28827.t000004, 29706.t000024, 30169.t000020, 29706.t000039, 29666.t000012, 29929.t000302, 30169.t000229, 28885.t000003, 30131.t000096, 30169.t000062, 30147.t000289, 29908.t000047, 30143.t000005, 30147.t000605, 29842.t000198, 29968.t000006, 29648.t000106, 29842.t000090, 29647.t000021, 29929.t000078, 30068.t000004, 29727.t000018, 30169.t000013,
29986.t000052, 30024.t000053, 29583.t000007, 35983.t000001, 30174.t000537, 30170.t000054, 29589.t000013, 30174.t000212, 28567.t000001, 29790.t000042, 28644.t000046, 29646.t000050, 29844.t000139, 30068.t000071, 29405.t000008, 30068.t000003, 29711.t000007, 30147.t000588, 30190.t000461, 28752.t000017, 29759.t000009, 29742.t000020, 29661.t000014, 30099.t000106, 29848.t000263,
28076.t000014, 30131.t000290, 29889.t000174, 29620.t000013, 29794.t000175, 28844.t000001, 28694.t000014, 30147.t000077, 30136.t000043, 29915.t000024, 29805.t000075, 30072.t000028, 29762.t000026, 29222.t000005, 29851.t000048, 30174.t000098, 55077.t000001, 30128.t000080, 29337.t000006, 29739.t000185, 29644.t000011, 29832.t000017, 29726.t000080, 29983.t000174, 28176.t000003,
29686.t000014, 30076.t000163, 27749.t000018, 30147.t000198, 29841.t000054, 28612.t000001, 29637.t000047, 29669.t000053, 29739.t000214, 30098.t000004, 30146.t000084, 29250.t000008, 29904.t000034, 27956.t000011, 29773.t000002, 29929.t000215, 29651.t000007, 29912.t000307, 29838.t000021, 29607.t000007, 29822.t000027, 29901.t000015, 29839.t000015, 29676.t000026, 29912.t000083,
30147.t000288, 29589.t000030, 29970.t000024, 30012.t000002, 28492.t000010, 30128.t000238, 30190.t000425, 29923.t000019, 30204.t000098, 29889.t000146, 28966.t000002, 29680.t000072, 30190.t000210, 29333.t000048, 27751.t000007, 30138.t000140, 29693.t000080, 30131.t000068, 29827.t000010, 29830.t000076, 30221.t000006, 27810.t000003, 28152.t000018, 30147.t000789, 30128.t000127,
29092.t000019, 30128.t000320, 28281.t000006, 28161.t000012, 29585.t000003, 30170.t000194, 29633.t000040, 29626.t000004, 29641.t000028, 30170.t000014, 28226.t000002, 29816.t000006, 29608.t000005, 29794.t000135, 28694.t000029, 30174.t000182, 30170.t000192, 30131.t000019, 29520.t000001, 29986.t000074, 39451.t000001, 29846.t000005, 28040.t000001, 29693.t000075, 29807.t000001,
30075.t000013, 29806.t000047, 28619.t000002, 29969.t000009, 29646.t000049, 29678.t000011, 29840.t000020, 30190.t000088, 30174.t000489, 30147.t000161, 29739.t000098, 30147.t000601, 30174.t000425, 30178.t000032, 29576.t000010, 30147.t000661, 29629.t000021, 29917.t000095, 29596.t000006, 30170.t000389, 29806.t000014, 29585.t000039, 30005.t000033, 30169.t000360, 29747.t000032,
29904.t000051, 29851.t000049, 28613.t000003, 28281.t000007, 29756.t000004, 30042.t000024, 29726.t000108, 30128.t000398, 29661.t000027, 29703.t000035, 30147.t000617, 29854.t000021, 29942.t000028, 29927.t000013, 29661.t000023, 30075.t000047, 30183.t000007, 29842.t000021, 28193.t000012, 30190.t000358, 29820.t000027, 29764.t000023, 30146.t000162, 30078.t000145, 29991.t000026,
30221.t000024, 28670.t000002, 29479.t000002, 28657.t000016, 29638.t000020, 30109.t000004, 29790.t000002, 29805.t000022, 29610.t000001, 29991.t000004, 27996.t000010, 27914.t000011, 28629.t000029, 29873.t000001, 30073.t000034, 29844.t000146, 29761.t000006, 29631.t000026, 30225.t000011, 30131.t000150, 28333.t000034, 28565.t000009, 29929.t000243, 30128.t000099, 30147.t000259,
29801.t000112, 29948.t000018, 29693.t000092, 29250.t000001, 29677.t000007, 29844.t000212, 29842.t000100, 27401.t000013, 30162.t000038, 29747.t000036, 29736.t000032, 30170.t000180, 29757.t000032, 30146.t000073, 29755.t000011, 54931.t000001, 29333.t000067, 30115.t000034, 30169.t000350, 30077.t000002, 30204.t000008, 29762.t000006, 30190.t000482, 30025.t000003, 29929.t000036,
29769.t000001, 30147.t000533, 29933.t000017, 29647.t000051, 30156.t000049, 29848.t000122, 29756.t000013, 30150.t000025, 29889.t000130, 29910.t000032, 29719.t000014, 30114.t000015, 29929.t000066, 29705.t000034, 29968.t000015, 29838.t000010, 29631.t000009, 28166.t000006, 30138.t000210, 29889.t000164, 30024.t000026, 29702.t000003, 30152.t000019, 29381.t000002, 29848.t000053,
30710.t000002, 29917.t000071, 30076.t000187, 29889.t000010, 29676.t000037, 30116.t000004, 30204.t000078, 30169.t000251, 29910.t000057, 30190.t000028, 29929.t000263, 29980.t000003, 29801.t000012, 29916.t000030, 30170.t000163, 30170.t000468, 29869.t000016, 29841.t000056, 28664.t000003, 29908.t000141, 29739.t000043, 29681.t000024, 29915.t000030, 29811.t000016, 29842.t000084,
29842.t000010, 27837.t000006, 30006.t000015, 29788.t000023, 28166.t000025, 28152.t000022, 30204.t000083, 29923.t000017, 44904.t000002, 29751.t000089, 30078.t000079, 30146.t000182, 30099.t000043, 28779.t000005, 27955.t000009, 29737.t000045, 28035.t000002, 29840.t000025, 29586.t000007, 29726.t000067, 29981.t000007, 29897.t000005, 29854.t000006, 30169.t000082, 30131.t000123,
29848.t000033, 29706.t000073, 28166.t000028, 30169.t000199, 30154.t000015, 29842.t000155, 29749.t000005, 29644.t000002, 27613.t000022, 29943.t000012, 29983.t000184, 29623.t000002, 35859.t000001, 30143.t000035, 30169.t000208, 30148.t000014, 30014.t000020, 29005.t000009, 29848.t000135, 29900.t000027, 30128.t000197, 30174.t000021, 29851.t000121, 29409.t000004, 27436.t000010,
30076.t000230, 30128.t000077, 30190.t000528, 29844.t000012, 29660.t000018, 30061.t000008, 29656.t000008, 29905.t000008, 28152.t000009, 30147.t000362, 29648.t000067, 29912.t000010, 29648.t000006, 30147.t000170, 29983.t000078, 30128.t000027, 28281.t000004, 29841.t000145, 29044.t000003, 30055.t000005, 30170.t000028, 29762.t000019, 30068.t000147, 41833.t000001, 29842.t000002,
29696.t000006, 29685.t000013, 28371.t000001, 29842.t000063, 30323.t000001, 30065.t000025, 29827.t000041, 30146.t000140, 30147.t000247, 30204.t000085, 29908.t000269, 27964.t000017, 30131.t000302, 29794.t000131, 29634.t000060, 29749.t000006, 28102.t000005, 29841.t000148, 29844.t000135, 29333.t000026, 29801.t000131, 30074.t000039, 29706.t000079, 29976.t000027, 29801.t000182,
30131.t000388, 30138.t000217, 28694.t000016, 30138.t000131, 29589.t000014, 29648.t000026, 29929.t000150, 29439.t000007, 29581.t000001, 29908.t000106, 28649.t000013, 29929.t000258, 30147.t000203, 29727.t000029, 29628.t000018, 30028.t000003, 29801.t000101, 29838.t000020, 29839.t000008, 29636.t000035, 30147.t000668, 28011.t000003, 29070.t000005, 29908.t000120, 29842.t000210,
29382.t000003, 30076.t000166, 29609.t000001, 29844.t000148, 29462.t000008, 30146.t000100, 30147.t000580, 29589.t000031, 30106.t000005, 29706.t000023, 30111.t000001, 29792.t000021, 30170.t000130, 30138.t000152, 46912.t000002, 30226.t000070, 60638.t00004, 30131.t000273, 29586.t000023, 30169.t000033, 30116.t000024, 29801.t000046, 30010.t000003, 30111.t000011, 29981.t000012,
29751.t000028, 30174.t000426, 45315.t000001, 30190.t000178, 29822.t000033, 29999.t000002, 29999.t000006, 30046.t000002, 27914.t000010, 29814.t000039, 27742.t000012, 29844.t000128, 29983.t000011, 29726.t000005, 30059.t000022, 28546.t000001, 30147.t000267, 29908.t000164, 29813.t000069, 29910.t000024, 30073.t000047, 29838.t000011, 29686.t000009, 30131.t000144, 29682.t000005,
30131.t000364, 29973.t000002, 30120.t000013, 30130.t000016, 29747.t000055, 30146.t000104, 29908.t000089, 29751.t000032, 30190.t000444, 29628.t000013, 29900.t000090, 29912.t000196, 30138.t000228, 29635.t000005, 29585.t000027, 29647.t000087, 29864.t000070, 30068.t000079, 29736.t000052, 30143.t000045, 29813.t000005, 29646.t000021, 30128.t000276, 29912.t000041, 30075.t000052,
29822.t000047, 29701.t000002, 29805.t000071, 30147.t000472, 30072.t000020, 30131.t000237, 29910.t000056, 30128.t000507, 30147.t000591, 29820.t000023, 29742.t000015, 29844.t000173, 28226.t000037, 29851.t000058, 29758.t000025, 29749.t000004, 30024.t000011, 28408.t000002, 29908.t000252, 29816.t000028, 30131.t000376, 27553.t000009, 28713.t000004, 30167.t000027, 29736.t000093,
28578.t000001, 30073.t000104, 30147.t000285, 29585.t000002, 30073.t000087, 29970.t000045, 29822.t000097, 48909.t000001, 30146.t000122, 29830.t000052, 29269.t000006, 30147.t000292, 29848.t000189, 29611.t000004, 29851.t000034, 27504.t000029, 30148.t000047, 30170.t000052, 30099.t000105, 29794.t000029, 29648.t000018, 29680.t000051, 28842.t000019, 29908.t000055, 30190.t000521,
30147.t000257, 30174.t000087, 30100.t000013, 30076.t000070, 29814.t000019, 29603.t000014, 30155.t000041, 27529.t000003, 30032.t000019, 29681.t000038, 29807.t000022, 29804.t000067, 30128.t000337, 30128.t000296, 29822.t000125, 30115.t000069, 29428.t000003, 29915.t000002, 30068.t000154, 28978.t000001, 27744.t000006, 30147.t000088, 29780.t000020, 29602.t000010, 29876.t000008,
29681.t000063, 29924.t000005, 30204.t000076, 29680.t000032, 29983.t000043, 27893.t000001, 30060.t000009, 30018.t000005, 27894.t000037, 30131.t000107, 29912.t000229, 29841.t000047, 30128.t000334, 29794.t000003, 30147.t000741, 29851.t000005, 30131.t000205, 30174.t000014, 30054.t000045, 29680.t000073, 29703.t000073, 30204.t000093, 29841.t000039, 29904.t000100, 30148.t000033,
28226.t000046, 29666.t000050, 30147.t000172, 57903.t000001, 29807.t000004, 29577.t000021, 30076.t000160, 30174.t000382, 29818.t000018, 29687.t000038, 30032.t000007, 30068.t000025, 29751.t000113, 30076.t000090, 29848.t000124, 30072.t000007, 30174.t000504, 30120.t000018, 29977.t000002, 28219.t000003, 30142.t000024, 29912.t000193, 30147.t000747, 30054.t000001, 30111.t000004,
28308.t000003, 29648.t000058, 29588.t000030, 30078.t000024, 28293.t000001, 30063.t000002, 29661.t000007, 28986.t000004, 30184.t000018, 29929.t000038, 29794.t000113, 29848.t000191, 29740.t000010, 30174.t000355, 29914.t000010, 29820.t000035, 27568.t000002, 29904.t000043, 29836.t000003, 29630.t000011, 30169.t000110, 29813.t000073, 29308.t000008, 28320.t000056, 30128.t000184,
30170.t000554, 29650.t000012, 30150.t000023, 29841.t000030, 55214.t000001, 30128.t000205, 30226.t000047, 28505.t000004, 29629.t000040, 27777.t000007, 29908.t000298, 29758.t000033, 29610.t000002, 50557.t000001, 30143.t000031, 28966.t000013, 29647.t000027, 30204.t000026, 29629.t000023, 29908.t000325, 29929.t000016, 30170.t000589, 29792.t000020, 29666.t000070, 27504.t000013,
29889.t000190, 29848.t000138, 30072.t000004, 29660.t000011, 29814.t000035, 28297.t000005, 29797.t000007, 30206.t000020, 29912.t000030, 30147.t000548, 28781.t000001, 30147.t000745, 30174.t000286, 55768.t000006, 29647.t000063, 29917.t000020, 29439.t000003, 30054.t000011, 29569.t000002, 30000.t000009, 29740.t000025, 29842.t000039, 28049.t000005, 29822.t000029, 29839.t000005,
30170.t000264, 30170.t000718, 29827.t000069, 29910.t000033, 29757.t000040, 29910.t000008, 29908.t000027, 29596.t000002, 46912.t000001, 29912.t000216, 30147.t000276, 27905.t000001, 30174.t000413, 29838.t000044, 28320.t000003, 30128.t000164, 27574.t000003, 30004.t000016, 30190.t000509, 30068.t000075, 29728.t000019, 30146.t000141, 30170.t000399, 29813.t000058, 30068.t000098,
29594.t000002, 29726.t000126, 30115.t000016, 30190.t000328, 29703.t000024, 30147.t000202, 28655.t000001, 28353.t000004, 29634.t000008, 29990.t000001, 30193.t000015, 29648.t000036, 30169.t000187, 30206.t000039, 29667.t000006, 27504.t000021, 29577.t000011, 30225.t000030, 29595.t000016, 29848.t000097, 29680.t000034, 29794.t000027, 29693.t000032, 30146.t000131, 29851.t000109,
30128.t000440, 29929.t000062, 29804.t000074, 29804.t000019, 29986.t000016, 30170.t000748, 29929.t000111, 28619.t000001, 29346.t000001, 30068.t000113, 28164.t000001, 30026.t000069, 30114.t000028, 30005.t000049, 29929.t000142, 29851.t000003, 29600.t000003, 30169.t000364, 29889.t000063, 30190.t000352, 29682.t000022, 29912.t000115, 30115.t000066, 29727.t000019, 30076.t000071,
29623.t000001, 29726.t000034, 27965.t000004, 29887.t000009, 29666.t000045, 30026.t000016, 29333.t000044, 29794.t000194, 29610.t000005, 30193.t000001, 27561.t000014, 30090.t000013, 29991.t000023, 29929.t000107, 29646.t000020, 30162.t000031, 30170.t000216, 30186.t000027, 30138.t000243, 29930.t000014, 29957.t000010, 30147.t000344, 29647.t000089, 30189.t000045, 28327.t000022,
28629.t000030, 30170.t000270, 29993.t000012, 29784.t000007, 29684.t000013, 28320.t000019, 30147.t000148, 30170.t000059, 29822.t000085, 28176.t000009, 28462.t000003, 29889.t000013, 29804.t000020, 29641.t000014, 30147.t000232, 28962.t000029, 29907.t000011, 29751.t000073, 29822.t000185, 29647.t000039, 29794.t000091, 30131.t000340, 29904.t000065, 27395.t000002, 29904.t000027,
30078.t000018, 28515.t000004, 30190.t000535, 30169.t000011, 29588.t000008, 30060.t000021, 30221.t000015, 30128.t000236, 30147.t000407, 29625.t000021, 29587.t000002, 29709.t000046, 29908.t000152, 29950.t000055, 29983.t000137, 30138.t000191, 29827.t000104, 29827.t000011, 29815.t000010, 29822.t000053, 37160.t000001, 28582.t000001, 29983.t000186, 29991.t000002, 29992.t000039,
29835.t000034, 29950.t000021, 59930.t000002, 30131.t000282, 29883.t000036, 29588.t000032, 30131.t000416, 29333.t000072, 29726.t000006, 29724.t000045, 29900.t000023, 30170.t000585, 29637.t000024, 29747.t000011, 30147.t000193, 29676.t000078, 29932.t000024, 29836.t000016, 27918.t000002, 29992.t000026, 29589.t000011, 29611.t000014, 29977.t000011, 29836.t000019, 29596.t000014,
29439.t000010, 30131.t000425, 29382.t000001, 30147.t000124, 28329.t000002, 29864.t000056, 29223.t000001, 29854.t000002, 30131.t000172, 29631.t000025, 29726.t000168, 29729.t000006, 30138.t000189, 29586.t000003, 29904.t000002, 29832.t000012, 29908.t000153, 27955.t000011, 28641.t000005, 29908.t000239, 29863.t000017, 29739.t000009, 29832.t000004, 28320.t000034, 29991.t000029,
29726.t000189, 30213.t000006, 30099.t000044, 30148.t000037, 29333.t000068, 29598.t000005, 28193.t000011, 29889.t000159, 29848.t000157, 30131.t000299, 29709.t000017, 28093.t000008, 30147.t000627, 29589.t000064, 29682.t000014, 29333.t000047, 30010.t000015, 29680.t000055, 30190.t000559, 29701.t000022, 29827.t000094, 29585.t000007, 28718.t000002, 29630.t000052, 29631.t000022,
29737.t000022, 29801.t000185, 29613.t000008, 30190.t000185, 29693.t000048, 29588.t000034, 29981.t000024, 28592.t000006, 30148.t000011, 29647.t000083, 28198.t000001, 30024.t000041, 29844.t000015, 29877.t000007, 30162.t000001, 29700.t000023, 30128.t000152, 29908.t000012, 30000.t000015, 29646.t000028, 30116.t000019, 29751.t000057, 28076.t000002, 29828.t000012, 29841.t000144,
30147.t000481, 30131.t000352, 30174.t000199, 30146.t000146, 29250.t000002, 27798.t000018, 29910.t000013, 28152.t000019, 29212.t000005, 29929.t000168, 27744.t000005, 29631.t000043, 29603.t000012, 27934.t000005, 29968.t000034, 30225.t000052, 28629.t000003, 30138.t000144, 29887.t000006, 27436.t000018, 30169.t000323, 29681.t000019, 30169.t000206, 30152.t000004, 28329.t000003,
29908.t000031, 30076.t000101, 30162.t000035, 29883.t000100, 29929.t000105, 29733.t000010, 29801.t000014, 30131.t000252, 30179.t000025, 29726.t000232, 29733.t000007, 30209.t000031, 29586.t000012, 29706.t000060, 29895.t000002, 29676.t000043, 30111.t000009, 28014.t000001, 29739.t000120, 30027.t000037, 29794.t000196, 29942.t000031, 29990.t000013, 29739.t000128, 29719.t000004,
30076.t000260, 30076.t000073, 30190.t000107, 28623.t000018, 27905.t000004, 30167.t000032, 30174.t000136, 30089.t000033, 29848.t000133, 29742.t000014, 27568.t000008, 29912.t000035, 29908.t000150, 30131.t000203, 30073.t000120, 29904.t000105, 29844.t000088, 29673.t000013, 30076.t000119, 29761.t000026, 29222.t000013, 29639.t000004, 29848.t000052, 30147.t000171, 29917.t000014,
27996.t000004, 30148.t000086, 30025.t000008, 30204.t000057, 30076.t000078, 28617.t000011, 28649.t000009, 29690.t000016, 30074.t000054, 29792.t000017, 29904.t000137, 29588.t000005, 30148.t000043, 28098.t000008, 29763.t000011, 30008.t000040, 30072.t000034, 30045.t000026, 29617.t000002, 30162.t000029, 29835.t000027, 29643.t000019, 29966.t000013, 30155.t000032, 30128.t000447,
29933.t000049, 29577.t000005, 30076.t000222, 30138.t000206, 30170.t000124, 29628.t000023, 29841.t000065, 29923.t000041, 29876.t000003, 29900.t000011, 28007.t000002, 28320.t000012, 30206.t000022, 29653.t000014, 29904.t000129, 29851.t000064, 29636.t000014, 28565.t000019, 30180.t000053, 29769.t000014, 29807.t000018, 30115.t000037, 29863.t000007, 29673.t000036, 29650.t000008,
29661.t000025, 29737.t000020, 29841.t000013, 29908.t000205, 30147.t000537, 30138.t000056, 29827.t000075, 30115.t000013, 30147.t000568, 28976.t000001, 29912.t000171, 29801.t000176, 30066.t000014, 29692.t000027, 29933.t000080, 29729.t000112, 29634.t000104, 30147.t000660, 30065.t000030, 30115.t000050, 29990.t000016, 29844.t000091, 29769.t000018, 30169.t000107, 29827.t000118,
29848.t000172, 30032.t000010, 27482.t000005, 29950.t000034, 28098.t000004, 39482.t000007, 29910.t000012, 27744.t000003, 28193.t000013, 30099.t000069, 51353.t000001, 29908.t000186, 29948.t000022, 28694.t000015, 29726.t000143, 29784.t000008, 30068.t000034, 30026.t000056, 29822.t000176, 29682.t000031, 27688.t000003, 29706.t000005, 29609.t000029, 29983.t000027, 29638.t000005,
29818.t000012, 29439.t000005, 30076.t000060, 29917.t000035, 29000.t000001, 29687.t000028, 29671.t000007, 27451.t000009, 29983.t000207, 30136.t000031, 29827.t000114, 30138.t000209, 29883.t000079, 29841.t000177, 29825.t000010, 30073.t000015, 29908.t000199, 30136.t000045, 29742.t000009, 57836.t000002, 29945.t000005, 30039.t000013, 30174.t000416, 29720.t000007, 29634.t000034,
29986.t000010, 30147.t000632, 29631.t000051, 29912.t000081, 29589.t000025, 29820.t000056, 29904.t000156, 29739.t000046, 30136.t000039, 29929.t000242, 29908.t000014, 30183.t000040, 28838.t000005, 29981.t000006, 27504.t000005, 29726.t000013, 30170.t000266, 27469.t000005, 30174.t000558, 28748.t000004, 29846.t000002, 30147.t000698, 30026.t000059, 30190.t000096, 29794.t000024

Regulon: 27395.t000003 targets
